Oxidative phosphorylation in Amphiprion ocellaris

Class: Energy metabolism. Proteins placed by automatic annotation (unreviewed entries).

Member: cytochrome-c oxidase (EC 7.1.1.9). Genes: ENSAOCG00000000017.1 (A2VC80)
  4 Fe(II)-[cytochrome c] + O2 + 8 H(+)(in) = 4 Fe(III)-[cytochrome c] + 2 H2O + 4 H(+)(out) [RHEA:11436]
Other members. Genes: ENSAOCG00000004557.2 (A0A3Q1AK93), COX4I1 (A0A3Q1AKE1), ENSAOCG00000005480.2 (A0A3Q1AMD1), ENSAOCG00000006987.2 (A0A3Q1AQM5), COX7B (A0A3Q1AUP4), COX7C (A0A3Q1AWB8), ENSAOCG00000008894.2 (A0A3Q1AX74), COX5A (A0A3Q1B904), ENSAOCG00000010777.2 (A0A3Q1BAQ4)
